Basal transcription factors - Phalacrocorax carbo (great cormorant)
KEGG pathway pcao03022
Organism: Phalacrocorax carbo (great cormorant) (Eukaryotes > Animals > Birds > other Neoaves)
Genes are placed on KEGG's reference pathway by orthology. The organism may not use every step.
Class: Genetic Information Processing > Transcription

Genes
  STON1 (104043529): LOW QUALITY PROTEIN: TFIIA-alpha and beta-like factor [K03122]
  GTF2A1 (104053737): transcription initiation factor IIA subunit 1 [K03122]
  GTF2A2 (104051639): transcription initiation factor IIA subunit 2 [K03123]
  GTF2B (104051039): transcription initiation factor IIB [K03124]
  TBP (104044058): TATA-box-binding protein [K03120]
  104049680: TATA box-binding protein-like protein 2 [K03120]
  TBPL1 (104050929): TATA box-binding protein-like protein 1 [K03120]
  TAF1 (104051547): transcription initiation factor TFIID subunit 1-like [K03125; EC 2.3.1.48, 2.7.11.1]
  TAF2 (104049250): transcription initiation factor TFIID subunit 2 [K03128]
  TAF7L (104043429): transcription initiation factor TFIID subunit 7-like [K03132]
  TAF8 (104040960): transcription initiation factor TFIID subunit 8 [K14649]
  TAF3 (104042830): LOW QUALITY PROTEIN: transcription initiation factor TFIID subunit 3-like [K14650]
  TAF10 (104052485): transcription initiation factor TFIID subunit 10 [K03134]
  TAF5 (104040058): transcription initiation factor TFIID subunit 5 [K03130]
  TAF5L (104049413): TAF5-like RNA polymerase II p300/CBP-associated factor-associated factor 65 kDa subunit 5L [K03130]
  TAF4B (104041320): transcription initiation factor TFIID subunit 4B [K03129]
  TAF4 (104044430): transcription initiation factor TFIID subunit 4 [K03129]
  TAF12 (104050240): transcription initiation factor TFIID subunit 12 [K03126]
  TAF9B (104039530): transcription initiation factor TFIID subunit 9-like [K14535]
  TAF13 (104041482): transcription initiation factor TFIID subunit 13 [K03127]
  TAF15 (104053607): TATA-binding protein-associated factor 2N-like [K14651]
  104041029: general transcription factor IIE subunit 1-like [K03136]
  GTF2E1 (104045078): general transcription factor IIE subunit 1 [K03136]
  GTF2E2 (104052387): transcription initiation factor IIE subunit beta [K03137]
  GTF2H1 (104048123): general transcription factor IIH subunit 1 [K03141]
  GTF2H2 (104042999): general transcription factor IIH subunit 2 [K03142]
  GTF2H3 (104040131): general transcription factor IIH subunit 3 isoform X1 [K03143]
  ERCC3 (104039841): TFIIH basal transcription factor complex helicase XPB subunit [K10843; EC 5.6.2.4]
  GTF2H5 (104040908): general transcription factor IIH subunit 5 [K10845]
  CDK7 (104053477): cyclin-dependent kinase 7 [K02202; EC 2.7.11.22, 2.7.11.23]
  MNAT1 (104050740): CDK-activating kinase assembly factor MAT1 [K10842]
  CCNH (104048038): cyclin-H [K06634]
  GTF2I (104046834): general transcription factor II-I [K03121]
